Ubiquinone biosynthesis in Microbulbifer aggregans

Class: Cofactor biosynthesis. Proteins placed by automatic annotation (unreviewed entries).

Member: chorismate lyase (EC 4.1.3.40). Genes: ubiC (AUP74_00839, A0A1C9W564)
  chorismate = 4-hydroxybenzoate + pyruvate [RHEA:16505]
Member: 4-hydroxybenzoate polyprenyltransferase (EC 2.5.1.39). Genes: ubiA (AUP74_00840, A0A1C9W598)
  all-trans-octaprenyl diphosphate + 4-hydroxybenzoate = 4-hydroxy-3-(all-trans-octaprenyl)benzoate + diphosphate [RHEA:27782]
Member: 2-methoxy-6-polyprenyl-1,4-benzoquinol methylase (EC 2.1.1.201); demethylmenaquinone methyltransferase (EC 2.1.1.163). Genes: ubiE_2 (AUP74_00762, A0A1C9W501)
  a 2-methoxy-6-(all-trans-polyprenyl)benzene-1,4-diol + S-adenosyl-L-methionine = a 5-methoxy-2-methyl-3-(all-trans-polyprenyl)benzene-1,4-diol + S-adenosyl-L-homocysteine + H(+) [RHEA:28286]
  a 2-demethylmenaquinol + S-adenosyl-L-methionine = a menaquinol + S-adenosyl-L-homocysteine + H(+) [RHEA:42640]
Member: 4-hydroxy-3-polyprenylbenzoate decarboxylase (EC 4.1.1.98). Genes: ubiD (AUP74_01126, A0A1C9W628)
  a 4-hydroxy-3-(all-trans-polyprenyl)benzoate + H(+) = a 2-(all-trans-polyprenyl)phenol + CO2 [RHEA:41680]
Member: 3-demethylubiquinol 3-O-methyltransferase (EC 2.1.1.64); 2-polyprenyl-6-hydroxyphenol methylase (EC 2.1.1.222). Genes: ubiG_2 (AUP74_02988, A0A1C9WB25)
  a 3-demethylubiquinol + S-adenosyl-L-methionine = a ubiquinol + S-adenosyl-L-homocysteine + H(+) [RHEA:44380]
  a 3-(all-trans-polyprenyl)benzene-1,2-diol + S-adenosyl-L-methionine = a 2-methoxy-6-(all-trans-polyprenyl)phenol + S-adenosyl-L-homocysteine + H(+) [RHEA:31411]
Member: 3-demethoxyubiquinol 3-hydroxylase (EC 1.14.99.60). Genes: coq7 (AUP74_01309, A0A1C9W6L5)
  a 5-methoxy-2-methyl-3-(all-trans-polyprenyl)benzene-1,4-diol + AH2 + O2 = a 3-demethylubiquinol + A + H2O [RHEA:50908]
Other members. Genes: ubiI (AUP74_00490, A0A1C9W473), ubiH (AUP74_00491, A0A1C9W496), ubiJ (AUP74_00761, A0A1C9W4Z2), ubiB (AUP74_00760, A0A1C9W526)
